MapMan bin: Secondary metabolism > phenolics > coumarin biosynthesis
Species: Zea mays
Database: MapMan bin assignment (PLAZA 5.0)
Identifier: 9.2.3
Parent bin: Secondary metabolism > phenolics
Child terms with annotated genes: Secondary metabolism > phenolics > coumarin biosynthesis > coumarin synthase (COSY) (1)

Secondary metabolism > phenolics > coumarin biosynthesis > coumarin synthase (COSY) (1):
LOC109942418
